Tetrahydrofolate interconversion in Bifidobacterium stellenboschense

Class: One-carbon metabolism. Proteins placed by automatic annotation (unreviewed entries).

Member: glycine hydroxymethyltransferase (EC 2.1.2.1). Genes: glyA (BSTEL_0368, A0A087DZK5)
  (6R)-5,10-methylene-5,6,7,8-tetrahydrofolate + glycine + H2O = (6S)-5,6,7,8-tetrahydrofolate + L-serine [RHEA:15481]
Member: methylenetetrahydrofolate reductase (NADH) (EC 1.5.1.54); methylenetetrahydrofolate reductase [NAD(P)H] (EC 1.5.1.20). Genes: BSTEL_0060 (A0A087DP90)
  (6S)-5-methyl-5,6,7,8-tetrahydrofolate + NAD(+) = (6R)-5,10-methylene-5,6,7,8-tetrahydrofolate + NADH + H(+) [RHEA:19821]
Member: methylenetetrahydrofolate dehydrogenase (NADP(+)) (EC 1.5.1.5); methenyltetrahydrofolate cyclohydrolase (EC 3.5.4.9). Genes: folD (BSTEL_0422, A0A087DZQ9)
  (6R)-5,10-methylene-5,6,7,8-tetrahydrofolate + NADP(+) = (6R)-5,10-methenyltetrahydrofolate + NADPH [RHEA:22812]
  (6R)-5,10-methenyltetrahydrofolate + H2O = (6R)-10-formyltetrahydrofolate + H(+) [RHEA:23700]
Other members. Genes: BSTEL_0840 (A0A087DRD0)
